Membrane Lipid Metabolism in Borrelia burgdorferi B31
Subsystem of EMBL GEMs Borrelia burgdorferi B31, a genome-scale metabolic model of Borrelia burgdorferi B31. It holds 28 reactions and 2 genes.
The model file names no subsystems; reactions are grouped by the subsystem or pathway that their identifiers have in BiGG, VMH, KEGG or MetaCyc, so a group may be only a fragment of its pathway.

1. Acyl-CoA dehydrogenase (butanoyl-CoA), EC 1.3.99.3
   Butanoyl-CoA + Flavin adenine dinucleotide oxidized <-> Crotonoyl-CoA + Flavin adenine dinucleotide reduced  (cytosol)

2. 3-hydroxyacyl-CoA dehydratase (3-hydroxybutanoyl-CoA), EC 4.2.1.55
   (S)-3-Hydroxybutanoyl-CoA <-> Crotonoyl-CoA + H2O  (cytosol)

3. Acyl-CoA dehydrogenase (hexanoyl-CoA), EC 1.3.99.3
   Flavin adenine dinucleotide oxidized + Hexanoyl-CoA (n-C6:0CoA) <-> Flavin adenine dinucleotide reduced + Trans-Hex-2-enoyl-CoA  (cytosol)

4. 3-hydroxyacyl-CoA dehydratase (3-hydroxyhexanoyl-CoA), EC 4.2.1.74
   (S)-3-Hydroxyhexanoyl-CoA <-> H2O + Trans-Hex-2-enoyl-CoA  (cytosol)

5. Acyl-CoA dehydrogenase (tetradecanoyl-CoA), EC 1.3.99.3
   Flavin adenine dinucleotide oxidized + Tetradecanoyl-CoA (n-C14:0CoA) <-> Flavin adenine dinucleotide reduced + Trans-Tetradec-2-enoyl-CoA  (cytosol)

6. 3-cis-2-trans-enoyl-CoA isomerase, EC 5.3.3.8
   Tetradecenoyl-CoA (n-C14:1CoA) <-> Trans-Tetradec-2-enoyl-CoA  (cytosol)
   Genes: NP_212814.1

7. 3-cis-2-trans-enoyl-CoA isomerase, EC 5.3.3.8
   Hexadecenoyl-CoA (n-C16:1CoA) <-> Trans-Hexadec-2-enoyl-CoA  (cytosol)
   Genes: NP_212814.1

8. 3-hydroxyacyl-CoA dehydratase (3-hydroxyhexadecanoyl-CoA), EC 4.2.1.74
   (S)-3-Hydroxyhexadecanoyl-CoA <-> H2O + Trans-Hexadec-2-enoyl-CoA  (cytosol)

9. 3-cis-2-trans-enoyl-CoA isomerase, EC 5.3.3.8
   Octadecenoyl-CoA (n-C18:1CoA) <-> Trans-Octadec-2-enoyl-CoA  (cytosol)
   Genes: NP_212814.1

10. 3-hydroxyacyl-CoA dehydratase (3-hydroxyoctadecanoyl-CoA), EC 4.2.1.134
   (S)-3-Hydroxyoctadecanoyl-CoA <-> H2O + Trans-Octadec-2-enoyl-CoA  (cytosol)

11. 3-hydroxyacyl-CoA dehydrogenase (acetoacetyl-CoA), EC 1.1.1.35
   (S)-3-Hydroxybutanoyl-CoA + Nicotinamide adenine dinucleotide -> Acetoacetyl-CoA + H+ + Nicotinamide adenine dinucleotide - reduced  (cytosol)
   Genes: NP_212814.1

12. Acetyl-CoA C-acetyltransferase, EC 2.3.1.9
   2 Acetyl-CoA <-> Acetoacetyl-CoA + Coenzyme A  (cytosol)
   Genes: NP_212243.1

13. 3-hydroxyacyl-CoA dehydrogenase (3-oxohexanoyl-CoA), EC 1.1.1.35
   (S)-3-Hydroxyhexanoyl-CoA + Nicotinamide adenine dinucleotide -> 3-Oxohexanoyl-CoA + H+ + Nicotinamide adenine dinucleotide - reduced  (cytosol)
   Genes: NP_212814.1

14. Acetyl-CoA C-acyltransferase (butanoyl-CoA) (r), EC 2.3.1.9
   Acetyl-CoA + Butanoyl-CoA <-> 3-Oxohexanoyl-CoA + Coenzyme A  (cytosol)
   Genes: NP_212243.1

15. Acetyl-CoA C-acyltransferase (tetradecanoyl-CoA) (r), EC 2.3.1.9
   Acetyl-CoA + Tetradecanoyl-CoA (n-C14:0CoA) <-> 3-Oxohexadecanoyl-CoA + Coenzyme A  (cytosol)

16. 3-hydroxyacyl-CoA dehydrogenase (3-oxohexadecanoyl-CoA), EC 1.1.1.35
   3-Oxohexadecanoyl-CoA + H+ + Nicotinamide adenine dinucleotide - reduced <-> (S)-3-Hydroxyhexadecanoyl-CoA + Nicotinamide adenine dinucleotide  (cytosol)

17. 3-hydroxyacyl-CoA dehydrogenase (3-oxohexadecanoyl-CoA), EC 1.1.1.35
   (S)-3-Hydroxyhexadecanoyl-CoA + Nicotinamide adenine dinucleotide -> 3-Oxohexadecanoyl-CoA + H+ + Nicotinamide adenine dinucleotide - reduced  (cytosol)
   Genes: NP_212814.1

18. Acetyl-CoA acyltransferase (hexadecanoyl-CoA), (r)
   3-Oxooctadecanoyl-CoA + Coenzyme A <-> Acetyl-CoA + Palmitoyl-CoA (n-C16:0CoA)  (cytosol)

19. 3-hydroxyacyl-CoA dehydrogenase (3-oxooctanoyl-CoA), EC 1.1.1.35
   3-Oxooctanoyl-CoA + H+ + Nicotinamide adenine dinucleotide - reduced <-> (S)-3-Hydroxyoctanoyl-CoA + Nicotinamide adenine dinucleotide  (cytosol)

20. 3-hydroxyacyl-CoA dehydrogenase (3-oxooctanoyl-CoA), EC 1.1.1.35
   (S)-3-Hydroxyoctanoyl-CoA + Nicotinamide adenine dinucleotide -> 3-Oxooctanoyl-CoA + H+ + Nicotinamide adenine dinucleotide - reduced  (cytosol)
   Genes: NP_212814.1

21. 3-hydroxyacyl-CoA dehydrogenase (3-oxodecanoyl-CoA), EC 1.1.1.35
   3-Oxodecanoyl-CoA + H+ + Nicotinamide adenine dinucleotide - reduced <-> (S)-3-Hydroxydecanoyl-CoA + Nicotinamide adenine dinucleotide  (cytosol)

22. 3-hydroxyacyl-CoA dehydrogenase (3-oxodecanoyl-CoA), EC 1.1.1.35
   (S)-3-Hydroxydecanoyl-CoA + Nicotinamide adenine dinucleotide -> 3-Oxodecanoyl-CoA + H+ + Nicotinamide adenine dinucleotide - reduced  (cytosol)
   Genes: NP_212814.1

23. 3-hydroxyacyl-CoA dehydrogenase (3-oxododecanoyl-CoA), EC 1.1.1.35
   3-Oxododecanoyl-CoA + H+ + Nicotinamide adenine dinucleotide - reduced <-> (S)-3-Hydroxydodecanoyl-CoA + Nicotinamide adenine dinucleotide  (cytosol)

24. 3-hydroxyacyl-CoA dehydrogenase (3-oxododecanoyl-CoA), EC 1.1.1.35
   (S)-3-Hydroxydodecanoyl-CoA + Nicotinamide adenine dinucleotide -> 3-Oxododecanoyl-CoA + H+ + Nicotinamide adenine dinucleotide - reduced  (cytosol)
   Genes: NP_212814.1

25. 3-hydroxyacyl-CoA dehydrogenase (3-oxotetradecanoyl-CoA), EC 1.1.1.35
   3-Oxotetradecanoyl-CoA + H+ + Nicotinamide adenine dinucleotide - reduced <-> (S)-3-Hydroxytetradecanoyl-CoA + Nicotinamide adenine dinucleotide  (cytosol)

26. 3-hydroxyacyl-CoA dehydrogenase (3-oxotetradecanoyl-CoA), EC 1.1.1.35
   (S)-3-Hydroxytetradecanoyl-CoA + Nicotinamide adenine dinucleotide -> 3-Oxotetradecanoyl-CoA + H+ + Nicotinamide adenine dinucleotide - reduced  (cytosol)
   Genes: NP_212814.1

27. 3-hydroxyacyl-CoA dehydrogenase (3-oxooctadecanoyl-CoA), peroxisomal, EC 1.1.1.35
   3-Oxooctadecanoyl-CoA + H+ + Nicotinamide adenine dinucleotide - reduced <-> (S)-3-Hydroxyoctadecanoyl-CoA + Nicotinamide adenine dinucleotide  (cytosol)

28. 3-hydroxyacyl-CoA dehydrogenase (3-oxooctadecanoyl-CoA), EC 1.1.1.35
   (S)-3-Hydroxyoctadecanoyl-CoA + Nicotinamide adenine dinucleotide -> 3-Oxooctadecanoyl-CoA + H+ + Nicotinamide adenine dinucleotide - reduced  (cytosol)
   Genes: NP_212814.1

Genes: NP_212243.1, NP_212814.1